S-adenosyl-L-methionine biosynthesis in Dysgonomonas hofstadii

Class: Amino-acid biosynthesis. Proteins placed by automatic annotation (unreviewed entries).

Sub-pathway: S-adenosyl-L-methionine from L-methionine
Step 1 of 1: methionine adenosyltransferase (EC 2.5.1.6). Genes: metK (GGR21_003723, A0A840CZH4)
  L-methionine + ATP + H2O = S-adenosyl-L-methionine + phosphate + diphosphate [RHEA:21080]
